Pathway: Amino sugar and nucleotide sugar metabolism - Aminipila terrae
KEGG pathway amic00520
Organism: Aminipila terrae (Prokaryotes > Bacteria > Clostridia > Aminipila)
Projected from a reference pathway through KEGG orthologs, so not all of it need apply to this organism.
Class: Metabolism > Glycan biosynthesis and metabolism

## UDP-MurNAc biosynthesis, Fru-6P => UDP-MurNAc (module M00995, partly present)
(1) D-Fructose 6-phosphate => D-Glucosamine 6-phosphate. L-Glutamine + D-Fructose 6-phosphate <=> L-Glutamate + D-Glucosamine 6-phosphate (R00768, EC 2.6.1.16). Catalysed by glutamine---fructose-6-phosphate transaminase (isomerizing): glmS (Ami3637_06040).
(2) D-Glucosamine 6-phosphate <=> alpha-D-Glucosamine 1-phosphate. alpha-D-Glucosamine 1-phosphate <=> D-Glucosamine 6-phosphate (R02060, EC 5.4.2.10). Catalysed by phosphoglucosamine mutase: Ami3637_06045.
(3) alpha-D-Glucosamine 1-phosphate => N-Acetyl-alpha-D-glucosamine 1-phosphate. Acetyl-CoA + alpha-D-Glucosamine 1-phosphate <=> CoA + N-Acetyl-alpha-D-glucosamine 1-phosphate (R05332, EC 2.3.1.157). Catalysed by glucosamine-1-phosphate N-acetyltransferase: Ami3637_02245.
(4) N-Acetyl-alpha-D-glucosamine 1-phosphate => UDP-N-acetyl-alpha-D-glucosamine. Reaction R00416. No gene is listed for this step.
(5) UDP-N-acetyl-alpha-D-glucosamine => UDP-N-acetyl-3-(1-carboxyvinyl)-D-glucosamine. Phosphoenolpyruvate + UDP-N-acetyl-alpha-D-glucosamine <=> UDP-N-acetyl-3-(1-carboxyvinyl)-D-glucosamine + Orthophosphate (R00660, EC 2.5.1.7). Catalysed by UDP-N-acetylglucosamine 1-carboxyvinyltransferase: murA (Ami3637_04980), murA (Ami3637_12130).
(6) UDP-N-acetyl-3-(1-carboxyvinyl)-D-glucosamine => UDP-N-acetylmuramate. UDP-N-acetylmuramate + NAD+ <=> UDP-N-acetyl-3-(1-carboxyvinyl)-D-glucosamine + NADH + H+ (R03191, EC 1.3.1.98). Catalysed by UDP-N-acetylmuramate dehydrogenase: murB (Ami3637_01945). Alternatively: UDP-N-acetylmuramate + NADP+ <=> UDP-N-acetyl-3-(1-carboxyvinyl)-D-glucosamine + NADPH + H+ (R03192, EC 1.3.1.98). Catalysed by UDP-N-acetylmuramate dehydrogenase: murB.

## Further reactions
* alpha-D-Glucose 6-phosphate <=> D-Glucose 1-phosphate. D-Glucose 1-phosphate <=> alpha-D-Glucose 6-phosphate (R00959, EC 5.4.2.2). Catalysed by phosphoglucomutase: Ami3637_06575.
* UDP-glucose <=> UDP-alpha-D-galactose (R00291, EC 5.1.3.2). Catalysed by UDP-glucose 4-epimerase: galE (Ami3637_06230).
* UDP-N-acetyl-alpha-D-glucosamine <=> UDP-N-acetyl-D-mannosamine (R00420, EC 5.1.3.14). Catalysed by UDP-N-acetylglucosamine 2-epimerase (non-hydrolysing): Ami3637_08590.
* Chitin => N-Acetyl-D-glucosamine. Chitin + H2O <=> N-Acetyl-D-glucosamine + Chitin (R01206, EC 3.2.1.14). Catalysed by chitinase: Ami3637_01245, Ami3637_03570, Ami3637_04035.
* Chitin => Chitobiose. Chitin + H2O <=> Chitobiose + Chitin (R02334, EC 3.2.1.14). Catalysed by chitinase: Ami3637_01245, Ami3637_03570, Ami3637_04035.
* alpha-D-Glucose 6-phosphate <=> beta-D-Fructose 6-phosphate (R02740, EC 5.3.1.9). Catalysed by glucose-6-phosphate isomerase: Ami3637_06190.
* alpha-D-Glucose 6-phosphate <=> D-Fructose 6-phosphate (R13199, EC 5.3.1.9). Catalysed by glucose-6-phosphate isomerase: Ami3637_06190.
* D-Glucose 1-phosphate <=> CDP-glucose. CTP + D-Glucose 1-phosphate <=> Diphosphate + CDP-glucose (R00956, EC 2.7.7.33). Catalysed by glucose-1-phosphate cytidylyltransferase: rfbF (Ami3637_05730).
* D-Glucose 1-phosphate => dTDP-glucose. dTTP + D-Glucose 1-phosphate <=> Diphosphate + dTDP-glucose (R02328, EC 2.7.7.24). Catalysed by glucose-1-phosphate thymidylyltransferase: rfbA (Ami3637_06250).
